# Protein biosynthesis > organelle machinery > mitochondrial ribosome > small ribosomal subunit proteome > component mtRPS18

Organism: Fragaria vesca
Source: MapMan bin assignment (PLAZA 5.0)

Genes assigned to this bin (1):
- FvH4_3g38720

Identifier: 17.7.1.2.16
Parent bin: Protein biosynthesis > organelle machinery > mitochondrial ribosome > small ribosomal subunit proteome
